A KEGG organism pathway
Organism: Vibrio alginolyticus (Prokaryotes > Bacteria > other Gammaproteobacteria > Vibrio)
Projected from a reference pathway through KEGG orthologs, so not all of it need apply to this organism.

## Reactions
  L-Methionine => S-Adenosyl-L-methionine. Orthophosphate + Diphosphate + S-Adenosyl-L-methionine <=> ATP + L-Methionine + H2O (R00177, EC 2.5.1.6). Catalysed by S-adenosylmethionine synthetase: N646_1695.
  3-Dehydroshikimate => 3,5-Dehydroshikimate. 3-Dehydroshikimate + NADP+ <=> 3,5-Dehydroshikimate + NADPH + H+ (R12885, EC 1.1.1.25). Catalysed by shikimate dehydrogenase: N646_2131.

Name of this pathway: Biosynthesis of various plant secondary metabolites - Vibrio alginolyticus
KEGG pathway vag00999
Class: Metabolism > Biosynthesis of other secondary metabolites
